Detoxification

Organism: Pinus taeda
Source: Plant Reactome R-PTA-9613003

Inferred computationally, by protein orthology, from the curated rice pathway; names of forms and residue numbers follow that pathway's proteins.

Parent pathway: Metabolism and regulation
Contains the pathways:
- Reactive oxygen species (ROS) homeostasis

Genes (sub-pathways included) (15): PITA_000005708-RA, PITA_000006004-RA, PITA_000006695-RA, PITA_000009432-RA, PITA_000021840-RA, PITA_000028249-RA, PITA_000031226-RA, PITA_000034448-RA, PITA_000048159-RA, PITA_000049616-RA, PITA_000057850-RA, PITA_000063505-RA, PITA_000078193-RA, PITA_000080499-RA, PITA_000085516-RA
Oryza sativa Japonica Group genes: CPK13, CPK5, RBOHE, RBOHF